Pathway: Styrene degradation - Micromonospora maris
KEGG pathway vma00643
Organism: Micromonospora maris (Prokaryotes > Bacteria > Actinomycetota > Micromonospora)
The steps and any description are KEGG's general ones. This genome's genes are matched to them by orthology.
Class: Metabolism > Xenobiotics biodegradation and metabolism

[Reactions]
- Homogentisate => 4-Maleylacetoacetate. Homogentisate + Oxygen <=> 4-Maleylacetoacetate (R02519, EC 1.13.11.5). Catalysed by homogentisate 1,2-dioxygenase: VAB18032_02590.
- 4-Fumarylacetoacetate => Fumarate + Acetoacetate. Acetoacetate + Fumarate <=> 4-Fumarylacetoacetate + H2O (R01364, EC 3.7.1.2). Catalysed by fumarylacetoacetase: VAB18032_02580.
- Acrylic acid => Propenoyl-CoA. Acetyl-CoA + Acrylic acid <=> Acetate + Propenoyl-CoA (R05509, EC 2.8.3.12). Catalysed by glutaconate CoA-transferase, subunit A: VAB18032_19715; glutaconate CoA-transferase, subunit B: VAB18032_19720.
- Acrylamide => Acrylic acid. Acrylic acid + Ammonia <=> Acrylamide + H2O (R05551, EC 3.5.1.4). Catalysed by amidase: VAB18032_09345, VAB18032_28721.
- 2-Hydroxy-6-oxoocta-2,4,7-trienoate => Acrylic acid + 2-Hydroxy-2,4-pentadienoate. 2-Hydroxy-6-oxoocta-2,4,7-trienoate + H2O <=> 2-Hydroxy-2,4-pentadienoate + Acrylic acid (R05362, EC 3.7.1.9). Catalysed by 2-hydroxymuconate-semialdehyde hydrolase: VAB18032_17465.
- Phenylacetaldehyde => Phenylacetic acid. Phenylacetaldehyde + NAD+ + H2O <=> Phenylacetic acid + NADH + H+ (R02536, EC 1.2.1.39). Catalysed by phenylacetaldehyde dehydrogenase: VAB18032_07090.
- 2-Phenylacetamide => Phenylacetic acid. 2-Phenylacetamide + H2O <=> Phenylacetic acid + Ammonia (R02540, EC 3.5.1.4). Catalysed by amidase: VAB18032_09345, VAB18032_28721.
